Phenylacetate degradation in Paraburkholderia bryophila

Class: Aromatic compound metabolism. Proteins placed by automatic annotation (unreviewed entries).

Member: phenylacetate--CoA ligase (EC 6.2.1.30). Genes: GGD40_002971 (A0A7Y9WMZ0)
  2-phenylacetate + ATP + CoA = phenylacetyl-CoA + AMP + diphosphate [RHEA:20956]
